Ectoine biosynthesis in Alkalihalophilus marmarensis DSM 21297

Class: Amine and polyamine biosynthesis. Proteins placed by automatic annotation (unreviewed entries).

Sub-pathway: L-ectoine from L-aspartate 4-semialdehyde
Step 1 of 3: diaminobutyrate--2-oxoglutarate transaminase (EC 2.6.1.76). Genes: A33I_02450 (U6SI35)
  L-2,4-diaminobutanoate + 2-oxoglutarate = L-aspartate 4-semialdehyde + L-glutamate [RHEA:11160]
Step 2 of 3: diaminobutyrate acetyltransferase (EC 2.3.1.178). Genes: ectA (A33I_02455, U6SHN7)
  L-2,4-diaminobutanoate + acetyl-CoA = (2S)-4-acetamido-2-aminobutanoate + CoA + H(+) [RHEA:16901]
Step 3 of 3: ectoine synthase (EC 4.2.1.108). Genes: ectC (A33I_02445, U6SIP4)
  (2S)-4-acetamido-2-aminobutanoate = L-ectoine + H2O [RHEA:17281]
